Organism: Capsicum annuum
Source: MapMan bin assignment (PLAZA 5.0)

Genes assigned to this bin (1):
- CAN.G1693.8

MapMan bin: RNA biosynthesis > RNA polymerase III-dependent transcription > regulatory protein (MAF1)
Identifier: 15.4.7
Parent bin: RNA biosynthesis > RNA polymerase III-dependent transcription
